Transport in Piscirickettsia salmonis LF 89 ATCC VR 1361
Subsystem of EMBL GEMs Piscirickettsia salmonis LF 89 ATCC VR 1361, a genome-scale metabolic model of Piscirickettsia salmonis LF 89 ATCC VR 1361. It holds 44 reactions and 28 genes.
The model file names no subsystems; reactions are grouped by the subsystem or pathway that their identifiers have in BiGG, VMH, KEGG or MetaCyc, so a group may be only a fragment of its pathway.

- Adenosine [extracellular space] + H+ [extracellular space] → Adenosine [cytosol] + H+ [cytosol]. Adenosine transport in via proton symport, encoded by WP_017376634.1.
- Putrescine [cytosol] + Agmatine [periplasm] ⇌ Agmatine [cytosol] + Putrescine [periplasm]. Agmatine/putrescine antiporter (periplasm), encoded by WP_017378314.1.
- L-Arabinose [extracellular space] + H+ [extracellular space] ⇌ L-Arabinose [cytosol] + H+ [cytosol]. L-arabinose transport via proton symport, encoded by WP_080963593.1.
- L-Asparagine [extracellular space] + H+ [extracellular space] ⇌ L-Asparagine [cytosol] + H+ [cytosol]. L asparagine reversible transport via proton symport, no gene assigned.
- L-Aspartate [extracellular space] + H+ [extracellular space] ⇌ L-Aspartate [cytosol] + H+ [cytosol]. L aspartate reversible transport via proton symport, encoded by WP_017376225.1.
- Citrate [extracellular space] + H+ [extracellular space] + Nickel [extracellular space] → Citrate [cytosol] + H+ [cytosol] + Nickel [cytosol]. Citrate transport in via Ni complex, no gene assigned.
- Co2+ [cytosol] ⇌ Co2+ [extracellular space]. Cobalt (Co+2) transport via diffusion (extracellular to cytoplasm), encoded by Psal070_RS07085 [WP_017377777_1].
- ATP [cytosol] + Cu2+ [cytosol] + H2O [cytosol] → ADP [cytosol] + H+ [cytosol] + Phosphate [cytosol] + Cu2+ [extracellular space]. Copper export via ATPase (EC 3.6.3.4), encoded by WP_017377054.1.
- Cytidine [extracellular space] + H+ [extracellular space] → Cytidine [cytosol] + H+ [cytosol]. Cytidine transport in via proton symport, encoded by WP_017376485.1 or WP_017376634.1.
- H+ [extracellular space] + D-Serine [extracellular space] ⇌ H+ [cytosol] + D-Serine [cytosol]. D-serine transport via proton symport, no gene assigned.
- ATP [cytosol] + H2O [cytosol] + Fe2+ [extracellular space] → ADP [cytosol] + Fe2+ [cytosol] + H+ [cytosol] + Phosphate [cytosol]. Iron (II) transport via ABC system, encoded by WP_017377913.1 or WP_027242731.1.
- ATP [cytosol] + H2O [cytosol] + 2 Citrate [extracellular space] + Fe3+ [extracellular space] → ADP [cytosol] + 2 Citrate [cytosol] + Fe3+ [cytosol] + H+ [cytosol] + Phosphate [cytosol]. Iron  III  dicitrate transport via ABC system, encoded by WP_017377115.1.
- Fumarate [extracellular space] + H+ [extracellular space] ⇌ Fumarate [cytosol] + H+ [cytosol]. Fumarate reversible transport via symport, encoded by WP_017376225.1.
- D-Galactose [extracellular space] + H+ [extracellular space] → D-Galactose [cytosol] + H+ [cytosol]. D galactose transport in via proton symport, encoded by WP_017377445.1 or WP_017378192.1.
- D-Galacturonate [extracellular space] + H+ [extracellular space] ⇌ D-Galacturonate [cytosol] + H+ [cytosol]. D-galacturonate transport via proton symport, reversible, encoded by WP_017377557.1 or WP_027243089.1.
- D-Glucuronate [extracellular space] + H+ [extracellular space] ⇌ D-Glucuronate [cytosol] + H+ [cytosol]. D-glucuronate transport via proton symport, reversible, encoded by WP_017377557.1 or WP_027243089.1.
- L-Glutamate [extracellular space] + H+ [extracellular space] ⇌ L-Glutamate [cytosol] + H+ [cytosol]. L glutamate transport via proton symport  reversible, encoded by WP_017376225.1.
- L-Glutamate [extracellular space] + Sodium [extracellular space] → L-Glutamate [cytosol] + Sodium [cytosol]. Na+/glutamate symport, encoded by WP_017376225.1 or WP_027243044.1.
- Glycerol 3-phosphate [extracellular space] + H+ [extracellular space] → Glycerol 3-phosphate [cytosol] + H+ [cytosol]. Glycerol 3 phosphate transport in via proton symport, encoded by WP_017376470.1.
- Glycerol [extracellular space] → Glycerol [cytosol]. Glycerol transport via uniport (facilitated diffusion), encoded by WP_017377275.1.
- H+ [periplasm] + Hexadecanoate (n-C16:0) [periplasm] → H+ [cytosol] + Hexadecanoate (n-C16:0) [cytosol]. Hexadecanoate transport via proton symport, encoded by WP_017376193.1 or WP_017377245.1.
- H+ [extracellular space] + L-Histidine [extracellular space] ⇌ H+ [cytosol] + L-Histidine [cytosol]. L histidine reversible transport via proton symport, no gene assigned.
- H+ [extracellular space] + 4-Hydroxyphenylacetate [extracellular space] ⇌ H+ [cytosol] + 4-Hydroxyphenylacetate [cytosol]. Ydroxyphenylacetate transport in via proton symporter, no gene assigned.
- H+ [extracellular space] + L-Isoleucine [extracellular space] ⇌ H+ [cytosol] + L-Isoleucine [cytosol]. L isoleucine reversible transport via proton symport, no gene assigned.
- H+ [extracellular space] + Myo-Inositol [extracellular space] ⇌ H+ [cytosol] + Myo-Inositol [cytosol]. Inositol transport in via proton symport, no gene assigned.
- Potassium [extracellular space] → Potassium [cytosol]. Potassium transport via uniport (facilitated diffusion), encoded by WP_017376132.1.
- L-Leucine [periplasm] + Sodium [periplasm] ⇌ L-Leucine [cytosol] + Sodium [cytosol]. L-leucine transport in via sodium symport, no gene assigned.
- L-Lysine [cytosol] + H+ [extracellular space] → H+ [cytosol] + L-Lysine [extracellular space]. L lysine transport out via proton antiport reversible, encoded by WP_017377119.1.
- H+ [extracellular space] + L-Malate [extracellular space] ⇌ H+ [cytosol] + L-Malate [cytosol]. L malate reversible transport via proton symport, encoded by WP_017376225.1.
- ATP [cytosol] + H2O [cytosol] + L-Methionine [extracellular space] → ADP [cytosol] + H+ [cytosol] + L-Methionine [cytosol] + Phosphate [cytosol]. L-methionine transport via ABC system, encoded by WP_017377630.1 and WP_017377631.1 and WP_017377632.1.
- Magnesium [extracellular space] → Magnesium [cytosol]. Magnesium transport in/out via permease (no H+), encoded by Psal070_RS07085 [WP_017377777_1].
- Sodium [cytosol] + 2 H+ [extracellular space] → 2 H+ [cytosol] + Sodium [extracellular space]. Sodium proton antiporter (H:NA is 2), encoded by WP_047927528.1.
- H+ [extracellular space] + Nitrate [extracellular space] → H+ [cytosol] + Nitrate [cytosol]. Nitrate transport in via proton symport, encoded by WP_027242972.1.
- H+ [periplasm] + Undecaprenyl diphosphate galactose-rhamnose-mannose-abequose-acetyl [cytosol] → H+ [cytosol] + Undecaprenyl diphosphate galactose-rhamnose-mannose-abequose-acetyl [periplasm]. O-antigen unit (O5) translocase, no gene assigned.
- Undecaprenyl diphosphate galactose-rhamnose-mannose-abequose-acetyl [periplasm] → Undecaprenyl diphosphate galactose-rhamnose-mannose-abequose-acetyl [extracellular space]. O-antigen unit (O5) translocase, no gene assigned.
- H+ [periplasm] + Octadecanoate (n-C18:0) [periplasm] → H+ [cytosol] + Octadecanoate (n-C18:0) [cytosol]. Octadecanoate transport via proton symport, encoded by WP_026063702.1.
- H+ [periplasm] + Octadecenoate (n-C18:1) [periplasm] → H+ [cytosol] + Octadecenoate (n-C18:1) [cytosol]. Octadecenoate transport via proton symport, encoded by WP_026063702.1.
- H+ [extracellular space] + O-Phospho-L-serine [extracellular space] ⇌ H+ [cytosol] + O-Phospho-L-serine [cytosol]. O Phospho L serine transport in via proton symport, no gene assigned.
- H+ [extracellular space] + Raffinose [extracellular space] → H+ [cytosol] + Raffinose [cytosol]. Raffinose transport in via proton symport, no gene assigned.
- H+ [periplasm] + Spermidine [periplasm] → H+ [cytosol] + Spermidine [cytosol]. Spermidine transport in via proton symport, no gene assigned.
- Sulfur [extracellular space] ⇌ Sulfur [cytosol]. Sulfur diffusion, spontaneous (no gene).
- Phosphoenolpyruvate [cytosol] + Sucrose [extracellular space] → Pyruvate [cytosol] + Sucrose 6-phosphate [cytosol]. Sucrose transport via PEP:Pyr PTS, no gene assigned.
- H+ [extracellular space] + Thymidine [extracellular space] → H+ [cytosol] + Thymidine [cytosol]. Thymidine transport in via proton symport, encoded by WP_017376485.1 or WP_017376634.1.
- H+ [extracellular space] + L-Tyrosine [extracellular space] ⇌ H+ [cytosol] + L-Tyrosine [cytosol]. L tyrosine reversible transport via proton symport, encoded by WP_017377166.1.

Genes: WP_017376634.1, WP_017378314.1, WP_080963593.1, WP_017376225.1, Psal070_RS07085, WP_017377054.1, WP_017376485.1, WP_017377913.1, WP_027242731.1, WP_017377115.1, WP_017377445.1, WP_017378192.1, WP_017377557.1, WP_027243089.1, WP_027243044.1, WP_017376470.1, WP_017377275.1, WP_017376193.1, WP_017377245.1, WP_017376132.1, WP_017377119.1, WP_017377630.1, WP_017377631.1, WP_017377632.1, WP_047927528.1, WP_027242972.1, WP_026063702.1, WP_017377166.1